Bacterial cellulose biosynthesis in Achromobacter pulmonis

Class: Glycan metabolism. Proteins placed by automatic annotation (unreviewed entries).

Other members. Genes: LMG26788_02139 (A0A6S7D3G9)
